ent-kaurene biosynthesis I

Organism: Dianthus caryophyllus
Source: CarnationCyc enzyme list, placed on PMN pathways by enzyme name (computationally predicted pathway/genome database)

Steps:
1. geranylgeranyl diphosphate => (-)-ent-copalyl diphosphate (EC 5.5.1.13; 5.5.1.13-RXN)
   enzyme: ent-copalyl diphosphate synthase, encoded by DCA42012
2. (-)-ent-copalyl diphosphate => diphosphate + ent-kaurene (EC 4.2.3.19; 4.2.3.19-RXN)
   enzyme: ent-kaurene synthase, encoded by DCA39938, DCA32881

Genes (3): DCA42012, DCA39938, DCA32881

Identifier: PWY-5032
Pathway class: Gibberellin and Gibberellin Precursor Biosynthesis
Part of: superpathway of gibberellin GA12 biosynthesis
Linked pathways: ent-kaurene -> GA12 biosynthesis
Evidence in the reference record: experimental

Summary (from the reference record of this pathway):
General information: The biosynthesis of ent-kaurene represents the first committed step in the biosynthesis of gibberellins in the terpenoid biosynthesis. As diterpenoids, gibberellins are synthesized from the geranylgeranyl diphosphate (GGPP), which is also an essential precursor in the biosynthesis of several isoprenoids necessary for plant growth and development such as carotenoids, prenyl quinines, chlorophylls and formation of geranygeranylated proteins. GGPP synthase catalyzes the condensation of IPP (originating, in plants, from the plastidic methylerythritol phosphate pathway I) with an allylic prenyl diphosphate FPP to give GGPP. Cyclization of the linear GGPP to the tetracyclic ent-kaurene occurs in two steps; first GGPP is converted to the bicyclic compound ent-copalyl diphosphate by an enzyme called copalyl diphosphate synthase (CPS) which is then converted to ent-kaurene by an ent-kaurene synthase (KS). In Arabidopsis, these enzymes have been shown to be localized in plastids. In the fungi Gibberella fujikuroi and Phaeosphaeria spp. CPS and KS activities reside in the same protein, albeit in separate catalytic sites [PMID 9268298, 10644675, 10803977]. In plants, however, both activities are carried by two separate enzymes. In Arabidopsis CPS transcripts are present in much lower quantities than those of KS transcripts, indicating that CPS may act as a bottle-neck regulator functioning as a branch point in terpenoid biosynthesis, and committing to the synthesis of ent-kaurenoids and GAs.
